EMBL GEMs Nocardia donostiensis W9944: Membrane Metabolism
Organism: Nocardia donostiensis W9944
12 reactions and 6 genes.
The model file names no subsystems; reactions are grouped by the subsystem or pathway that their identifiers have in BiGG, VMH, KEGG or MetaCyc, so a group may be only a fragment of its pathway.

1. FASm220
   3 H+ + (S)-Methylmalonyl-CoA + 2 NADPH + Arachidic acid → CO2 + CoA + H2O + 2 NADP+ + Methyl behenic acid  (cytosol)
   Genes: WP_081513572.1

2. FASm240
   3 H+ + (S)-Methylmalonyl-CoA + 2 NADPH + Methyl behenic acid → CO2 + CoA + H2O + 2 NADP+ + Dimethyl lignoceric acid  (cytosol)
   Genes: WP_081513572.1

3. FASm260
   3 H+ + (S)-Methylmalonyl-CoA + 2 NADPH + Dimethyl lignoceric acid → CO2 + CoA + H2O + 2 NADP+ + Tri-methyl hexacosanoate  (cytosol)
   Genes: WP_081513572.1

4. FASm280
   3 H+ + (S)-Methylmalonyl-CoA + 2 NADPH + Tri-methyl hexacosanoate → CO2 + CoA + H2O + 2 NADP+ + Tetra-methyl octacosanoate  (cytosol)
   Genes: WP_081513572.1

5. PDIMAS
   2 H+ + 2 Tetra-methyl octacosanoate + Phthiocerol A → 2 H2O + Phthiocerol dimycocerosate A (Mtb)  (cytosol)
   Genes: WP_081514560.1

6. ARACHTA
   Acyl carrier protein + Arachidyl coenzyme A ⇌ CoA + Eicosanoyl-ACP (n-C20:0)  (cytosol)

7. PREPTHS
   14 H+ + 2 Malonyl-CoA + 2 (S)-Methylmalonyl-CoA + 10 NADPH + Eicosanoyl-ACP (n-C20:0) → 2 CO2 + 4 CoA + 5 H2O + 10 NADP+ + Phthiocerol precursor bound ACP  (cytosol)
   Genes: WP_077116764.1 and WP_081513511.1 and WP_081513572.1 and WP_081514538.1

8. PREPHACPH
   H2O + Phthiocerol precursor bound ACP → Acyl carrier protein + H+ + Phthiocerol precursor  (cytosol)
   Genes: WP_081514723.1

9. PREPTTA
   Acyl carrier protein + Phthiocerol precursor bound coenzyme A ⇌ CoA + Phthiocerol precursor bound ACP  (cytosol)

10. FACOALPREPH
   ATP + CoA + Phthiocerol precursor → AMP + Diphosphate + Phthiocerol precursor bound coenzyme A  (cytosol)
   Genes: WP_081514560.1

11. PHTHDLS
   H+ + Phthiocerol precursor → CO2 + Phthiodolone  (cytosol)

12. PHTHS
   S-Adenosyl-L-methionine + NADPH + Phthiodolone → S-Adenosyl-L-homocysteine + NADP+ + Phthiocerol A  (cytosol)